Carbohydrate-active enzymes of one genome, by CAZy family (locus or protein name [GenBank protein]).
Glycoside Hydrolases (GH) in 16 proteins; GlycosylTransferases (GT) in 41 proteins; Polysaccharide Lyases (PL) in 1 proteins; Carbohydrate Esterases (CE) in 2 proteins; Auxiliary Activitys (AA) in 1 proteins; Carbohydrate-Binding Modules (CBM) in 9 proteins

GH3 (1): ABXT62_15220 [XOJ86608.1]
GH5 (1): ABXT62_15235 [XOJ86611.1]
GH10 (1): ABXT62_09230 [XOJ85487.1]
GH18 (1): ABXT62_14915 [XOJ86551.1]
GH18+CBM5 (1): ABXT62_14910 [XOJ86550.1]
GH23 (3): ABXT62_15540 [XOJ86672.1]; ABXT62_11235 (MltF) [XOJ85865.1]; ABXT62_07145 [XOJ88262.1]
GH23+CBM50+CBM50 (2): ABXT62_01555 [XOJ87214.1]; ABXT62_08165 [XOJ88453.1]
GH29 (1): ABXT62_13410 [XOJ86272.1]
GH31 (1): ABXT62_00930 [XOJ87093.1]
GH84 (1): ABXT62_08040 [XOJ88429.1]
GH103 (1): ABXT62_02040 (MltB) [XOJ87308.1]
GH178 (1): ABXT62_00285 [XOJ86971.1]
GHnc (1): ABXT62_08960 [XOJ85437.1]
GT2 (10): ABXT62_05575 [XOJ87970.1]; ABXT62_07155 [XOJ88264.1]; ABXT62_14960 [XOJ86557.1]; ABXT62_14905 [XOJ86549.1]; ABXT62_10345 [XOJ85693.1]; ABXT62_13505 [XOJ86290.1]; ABXT62_06190 [XOJ88082.1]; ABXT62_12270 [XOJ86059.1]; ABXT62_10445 [XOJ85712.1]; ABXT62_14185 [XOJ86422.1]
GT2+GT2 (1): ABXT62_00950 [XOJ87096.1]
GT2+GT4 (2): ABXT62_09695 [XOJ85574.1]; ABXT62_13500 [XOJ86289.1]
GT2+GTnc (1): ABXT62_05730 [XOJ87999.1]
GT4 (13): ABXT62_00475 [XOJ87007.1]; ABXT62_00490 [XOJ87010.1]; ABXT62_16625 (fragment) [XOJ86880.1]; ABXT62_09380 [XOJ85517.1]; ABXT62_10300 [XOJ85687.1]; ABXT62_16610 [XOJ86878.1]; ABXT62_00495 [XOJ87011.1]; ABXT62_00470 [XOJ87006.1]; ABXT62_01305 [XOJ87166.1]; ABXT62_15050 [XOJ86575.1]; ABXT62_16595 [XOJ86875.1]; ABXT62_01340 [XOJ87172.1]; ABXT62_00275 [XOJ86969.1]
GT4+GT4 (1): ABXT62_00955 (fragment) [XOJ87097.1]
GT26 (1): ABXT62_00500 [XOJ87012.1]
GT28 (1): ABXT62_04010 (MurG) [XOJ87671.1]
GT51 (2): ABXT62_14620 (MrcB) [XOJ86499.1]; ABXT62_00815 [XOJ87071.1]
GT119 (2): ABXT62_02035 (RodA) [XOJ87307.1]; ABXT62_04005 (FtsW) [XOJ87670.1]
GT121 (1): ABXT62_01345 [XOJ87173.1]
GTnc (3): ABXT62_06320 (fragment) [XOJ88108.1]; ABXT62_09355 [XOJ85512.1]; ABXT62_05860 [XOJ88025.1]
PL12 (1): ABXT62_16605 (fragment) [XOJ86877.1]
CE4 (1): ABXT62_05290 [XOJ87915.1]
CE9 (1): ABXT62_07425 (NagA) [XOJ88316.1]
AA10+CBM5 (1): ABXT62_09595 [XOJ85556.1]
CBM2 (1): ABXT62_13425 [XOJ86275.1]
CBM50 (3): ABXT62_00070 [XOJ86928.1]; ABXT62_14275 [XOJ86439.1]; ABXT62_11615 [XOJ85936.1]
CBM50+CBM50 (1): ABXT62_10050 [XOJ85639.1]

The entry described above is Halioglobus sp. Uisw_031.